# Cyanoamino acid metabolism - Nesoenas mayeri (pink pigeon)
KEGG pathway nmay00460
Organism: Nesoenas mayeri (pink pigeon)
Projected from a reference pathway through KEGG orthologs, so not all of it need apply to this organism.
Only part of this genome's gene assignments is listed here.
Class: Metabolism > Metabolism of other amino acids

Reactions:
L-Asparagine => L-Aspartate. L-Asparagine + H2O <=> L-Aspartate + Ammonia (R00485, EC 3.5.1.1). Catalysed by L-asparaginase / beta-aspartyl-peptidase: ASRGL1 (308038514).
3-Cyano-L-alanine => gamma-Glutamyl-beta-cyanoalanine. 3-Cyano-L-alanine + L-Glutamate <=> gamma-Glutamyl-beta-cyanoalanine + H2O (R03970, EC 2.3.2.2). Catalysed by gamma-glutamyltranspeptidase / glutathione hydrolase / leukotriene-C4 hydrolase: GGT5 (308047149), GGT1 (308047243).
3-Aminopropiononitrile => gamma-Glutamyl-beta-aminopropiononitrile. 3-Aminopropiononitrile + L-Glutamate <=> gamma-Glutamyl-beta-aminopropiononitrile + H2O (R03971, EC 2.3.2.2). Catalysed by gamma-glutamyltranspeptidase / glutathione hydrolase / leukotriene-C4 hydrolase: GGT5, GGT1.
